L-isoleucine biosynthesis in Salinivirga cyanobacteriivorans

Class: Amino-acid biosynthesis. Proteins placed by automatic annotation (unreviewed entries).

Sub-pathway: L-isoleucine from 2-oxobutanoate
Step 4 of 4: branched-chain-amino-acid transaminase (EC 2.6.1.42). Genes: ilvE (L21SP5_01907, A0A0S2HZQ4)
  L-leucine + 2-oxoglutarate = 4-methyl-2-oxopentanoate + L-glutamate [RHEA:18321]
  L-valine + 2-oxoglutarate = 3-methyl-2-oxobutanoate + L-glutamate [RHEA:24813]
  L-isoleucine + 2-oxoglutarate = (S)-3-methyl-2-oxopentanoate + L-glutamate [RHEA:24801]
